IMP biosynthesis via salvage pathway in Vibrio aquaticus

Class: Purine metabolism. Proteins placed by automatic annotation (unreviewed entries).

Sub-pathway: IMP from hypoxanthine
Step 1 of 1: hypoxanthine phosphoribosyltransferase (EC 2.4.2.8). Genes: hpt (EJ063_14195, A0A432CU65)
  IMP + diphosphate = hypoxanthine + 5-phospho-alpha-D-ribose 1-diphosphate [RHEA:17973]
  GMP + diphosphate = guanine + 5-phospho-alpha-D-ribose 1-diphosphate [RHEA:25424]

Sub-pathway: IMP from inosine
Step 1 of 1: inosine kinase (EC 2.7.1.73). Genes: gsk (EJ063_01100, A0A3S0Q355), gsk (EJ063_11185, A0A432CYU2)
  inosine + ATP = IMP + ADP + H(+) [RHEA:21140]
  guanosine + ATP = GMP + ADP + H(+) [RHEA:27710]
